Organism: Solanum lycopersicum

Ligands in cell-cell communication lists:
1. SlMMP1: listed by PlantPhoneDB; from orthologs
2. SlMMP2: listed by PlantPhoneDB; from orthologs

Receptor: K4BX84